Organism: Cytobacillus praedii. Proteins placed by automatic annotation (unreviewed entries).

Sub-pathway: L-tryptophan from chorismate
Step 1 of 5: anthranilate synthase (EC 4.1.3.27). Genes: trpE (E0Y62_19625, A0A4R1AYI0)
  chorismate + L-glutamine = anthranilate + pyruvate + L-glutamate + H(+) [RHEA:21732]
Step 2 of 5: anthranilate phosphoribosyltransferase (EC 2.4.2.18). Genes: trpD (E0Y62_19635, A0A4R1AR31)
  N-(5-phospho-beta-D-ribosyl)anthranilate + diphosphate = 5-phospho-alpha-D-ribose 1-diphosphate + anthranilate [RHEA:11768]
Step 3 of 5: phosphoribosylanthranilate isomerase (EC 5.3.1.24). Genes: trpF (E0Y62_19645, A0A4R1AXK8)
  N-(5-phospho-beta-D-ribosyl)anthranilate = 1-(2-carboxyphenylamino)-1-deoxy-D-ribulose 5-phosphate [RHEA:21540]
Step 4 of 5: indole-3-glycerol-phosphate synthase (EC 4.1.1.48). Genes: trpC (E0Y62_19640, A0A4R1AQR0)
  1-(2-carboxyphenylamino)-1-deoxy-D-ribulose 5-phosphate + H(+) = (1S,2R)-1-C-(indol-3-yl)glycerol 3-phosphate + CO2 + H2O [RHEA:23476]
Step 5 of 5: tryptophan synthase (EC 4.2.1.20). Genes: trpB (E0Y62_19650, A0A4R1AQU0), trpA (E0Y62_19655, A0A4R1AWT7)
  (1S,2R)-1-C-(indol-3-yl)glycerol 3-phosphate + L-serine = D-glyceraldehyde 3-phosphate + L-tryptophan + H2O [RHEA:10532]

Pathway: L-tryptophan biosynthesis (amino-acid biosynthesis) in Cytobacillus praedii.
